Pathway: Sesquiterpenoid and triterpenoid biosynthesis - Streptomyces violaceusniger
KEGG pathway svl00909
Organism: Streptomyces violaceusniger (Prokaryotes > Bacteria > Actinomycetota > Streptomyces)
Derived from the reference map by orthology, which does not show that the pathway is active here.
Class: Metabolism > Metabolism of terpenoids and polyketides

Reactions
- Squalene <=> Diploptene (R07322, EC 5.4.99.17). Catalysed by squalene-hopene/tetraprenyl-beta-curcumene cyclase: Strvi_2867, Strvi_5132.
- Squalene => Diplopterol. Squalene + H2O <=> Diplopterol (R07323, EC 4.2.1.129). Catalysed by squalene-hopene/tetraprenyl-beta-curcumene cyclase: Strvi_2867, Strvi_5132.
- trans,trans-Farnesyl diphosphate => (1E,4S,5E,7R)-Germacra-1(10),5-dien-11-ol. trans,trans-Farnesyl diphosphate + H2O <=> (1E,4S,5E,7R)-Germacra-1(10),5-dien-11-ol + Diphosphate (R07647, EC 4.2.3.22). Catalysed by germacradienol/geosmin synthase: Strvi_9069.
- (1E,4S,5E,7R)-Germacra-1(10),5-dien-11-ol => Geosmin. (1E,4S,5E,7R)-Germacra-1(10),5-dien-11-ol + H2O <=> Geosmin + Acetone (R09487, EC 4.1.99.16). Catalysed by germacradienol/geosmin synthase: Strvi_9069.
- trans,trans-Farnesyl diphosphate => (-)-Germacrene D. trans,trans-Farnesyl diphosphate <=> (-)-Germacrene D + Diphosphate (R07648, EC 4.2.3.75). Catalysed by germacradienol/geosmin synthase: Strvi_9069.
